Alanine, aspartate and glutamate metabolism in unclassified Clostridiales 5 (metagenomic species pangenome msp_1098)
Subsystem of Gut microbiome atlas model msp_1098, a genome-scale metabolic model of unclassified Clostridiales 5 (metagenomic species pangenome msp_1098). It holds 12 reactions.
The model file names no subsystems; reactions are grouped by the subsystem or pathway that their identifiers have in BiGG, VMH, KEGG or MetaCyc, so a group may be only a fragment of its pathway.

1. L-Glutamate:NADP+ oxidoreductase (deaminating), EC 1.4.1.3, 1.4.1.4
   NADPH + NH3 + 2-Oxoglutarate + H+ → H2O + NADP + L-Glutamate  (cytosol)

2. L-Glutamate:ammonia ligase (ADP-forming), EC 6.3.1.2
   ATP + NH3 + L-Glutamate → ADP + Phosphate + L-Glutamine + H+  (cytosol)

3. L-Glutamate:NADP+ oxidoreductase (transaminating), EC 1.4.1.13
   NADPH + 2-Oxoglutarate + L-Glutamine + H+ → NADP + 2 L-Glutamate  (cytosol)

4. L-Glutamate 1-carboxy-lyase, EC 4.1.1.15, 4.1.1.19
   L-Glutamate + H+ → CO2 + GABA  (cytosol)

5. 4-Aminobutanoate:2-oxoglutarate aminotransferase, EC 2.6.1.19
   2-Oxoglutarate + GABA ⇌ L-Glutamate + 4-Oxobutanoate  (cytosol)

6. L-Aspartate:2-oxoglutarate aminotransferase, EC 2.6.1.1
   2-Oxoglutarate + L-Aspartate ⇌ L-Glutamate + Oxaloacetate  (cytosol)

7. L-aspartate:L-glutamine amido-ligase (AMP-forming), EC 6.3.5.4
   H2O + ATP + L-Aspartate + L-Glutamine → PPi + AMP + L-Glutamate + L-Asparagine  (cytosol)

8. L-Asparagine amidohydrolase, EC 3.5.1.1, 3.5.1.38
   H2O + L-Asparagine → NH3 + L-Aspartate  (cytosol)

9. L-Aspartic acid:oxygen oxidoreductase (deaminating), EC 1.4.3.2, 1.4.3.16
   H2O + O2 + L-Aspartate → NH3 + H2O2 + Oxaloacetate  (cytosol)

10. L-Aspartate:ammonia ligase (AMP-forming), EC 6.3.1.1
   ATP + NH3 + L-Aspartate → PPi + AMP + L-Asparagine  (cytosol)

11. L-Glutamine:D-fructose-6-phosphate aminotransferase (hexose, EC 2.6.1.16
   L-Glutamine + D-fructose-6-phosphate → L-Glutamate + D-Glucosamine phosphate  (cytosol)

12. L-Alanine:NAD+ oxidoreductase (deaminating), EC 1.4.1.1
   NADH + NH3 + Pyruvate + H+ → H2O + NAD + L-Alanine  (cytosol)